Pyrimidine metabolism - Turicibacter sp. H121
KEGG pathway tur00240
Organism: Turicibacter sp. H121 (Prokaryotes > Bacteria > other Bacillota > Turicibacter)
Projected from a reference pathway through KEGG orthologs, so not all of it need apply to this organism.
Class: Metabolism > Nucleotide metabolism

## De novo pyrimidine biosynthesis, glutamine (+ PRPP) => UMP (module M00051, partly present)
Step 1: L-Glutamine => Carbamoyl phosphate. 2 ATP + L-Glutamine + HCO3- + H2O <=> 2 ADP + Orthophosphate + L-Glutamate + Carbamoyl phosphate (R00575, EC 6.3.5.5). Catalysed by carbamoyl-phosphate synthase large subunit: AT726_05005; carbamoyl-phosphate synthase small subunit: AT726_05010.
Step 2: Carbamoyl phosphate => N-Carbamoyl-L-aspartate. Carbamoyl phosphate + L-Aspartate <=> Orthophosphate + N-Carbamoyl-L-aspartate (R01397, EC 2.1.3.2). Catalysed by aspartate carbamoyltransferase catalytic subunit: AT726_05020.
Step 3: N-Carbamoyl-L-aspartate <=> (S)-Dihydroorotate. (S)-Dihydroorotate + H2O <=> N-Carbamoyl-L-aspartate (R01993, EC 3.5.2.3). Catalysed by dihydroorotase: AT726_05015.
Step 4: (S)-Dihydroorotate <=> Orotate. (S)-Dihydroorotate + NAD+ <=> Orotate + H+ + NADH (R01869, EC 1.3.1.14). Catalysed by dihydroorotate dehydrogenase electron transfer subunit: AT726_05000; dihydroorotate dehydrogenase (NAD+) catalytic subunit: AT726_04995.
Step 5: Orotate + 5-Phospho-alpha-D-ribose 1-diphosphate <=> Orotidine 5'-phosphate. Orotidine 5'-phosphate + Diphosphate <=> Orotate + 5-Phospho-alpha-D-ribose 1-diphosphate (R01870, EC 2.4.2.10). Catalysed by orotate phosphoribosyltransferase: AT726_04985.
Step 6: Orotidine 5'-phosphate => UMP. Orotidine 5'-phosphate <=> UMP + CO2 (R00965, EC 4.1.1.23). Catalysed by orotidine-5'-phosphate decarboxylase: AT726_04990.

## Pyrimidine ribonucleotide biosynthesis, UMP => UDP/UTP,CDP/CTP (module M00052, partly present)
Step 1: UMP <=> UDP. ATP + UMP <=> ADP + UDP (R00158, EC 2.7.4.22). Catalysed by uridylate kinase: pyrH (AT726_00890).
Step 2: UDP <=> UTP. Reaction R00156. No gene is listed for this step.
Step 3: UTP => CTP. ATP + UTP + Ammonia <=> ADP + Orthophosphate + CTP (R00571, EC 6.3.4.2). Catalysed by CTP synthase: AT726_06340. Alternatively: ATP + UTP + L-Glutamine + H2O <=> ADP + Orthophosphate + CTP + L-Glutamate (R00573, EC 6.3.4.2). Catalysed by CTP synthase: AT726_06340.
Step 4: CTP <=> CDP. Reaction R00570. No gene is listed for this step.

## Further reactions
  UDP => dUDP. dUDP + Thioredoxin disulfide + H2O <=> Thioredoxin + UDP (R02018, EC 1.17.4.1). Catalysed by ribonucleoside-diphosphate reductase alpha chain: AT726_00915; ribonucleoside-diphosphate reductase beta chain: AT726_00910.
  dTMP => dTDP. ATP + dTMP <=> ADP + dTDP (R02094, EC 2.7.4.9). Catalysed by dTMP kinase: AT726_04510.
  Uracil => UMP. UMP + Diphosphate <=> Uracil + 5-Phospho-alpha-D-ribose 1-diphosphate (R00966, EC 2.4.2.9). Catalysed by uracil phosphoribosyltransferase: AT726_04290; pyrimidine operon attenuation protein / uracil phosphoribosyltransferase: AT726_06955.
  UMP => Uridine. UMP + H2O <=> Uridine + Orthophosphate (R00963, EC 3.1.3.5). Catalysed by 5'-nucleotidase: AT726_02085, AT726_02090; 5'/3'-nucleotidase: AT726_07825.
  Uridine => UMP. ATP + Uridine <=> ADP + UMP (R00964, EC 2.7.1.48). Catalysed by uridine kinase: AT726_00195.
  Uridine => UMP. UTP + Uridine <=> UDP + UMP (R00967). Catalysed by uridine kinase: AT726_00195.
  Uridine => UMP. GTP + Uridine <=> GDP + UMP (R00968, EC 2.7.1.48). Catalysed by uridine kinase: AT726_00195.
  Uridine => UMP. ITP + Uridine <=> IDP + UMP (R00970). Catalysed by uridine kinase: AT726_00195.
  Uridine <=> Uracil. Uridine + Orthophosphate <=> Uracil + alpha-D-Ribose 1-phosphate (R01876, EC 2.4.2.2). Catalysed by pyrimidine-nucleoside phosphorylase: deoA (AT726_01750).
  Uridine => UMP. dGTP + Uridine <=> dGDP + UMP (R01880). Catalysed by uridine kinase: AT726_00195.
  Uridine => UMP. dTTP + Uridine <=> dTDP + UMP (R02097). Catalysed by uridine kinase: AT726_00195.
  Uridine => UMP. dCTP + Uridine <=> dCDP + UMP (R02327). Catalysed by uridine kinase: AT726_00195.
  Uridine => UMP. dUTP + Uridine <=> dUDP + UMP (R02332). Catalysed by uridine kinase: AT726_00195.
  dUMP => dUDP. ATP + dUMP <=> ADP + dUDP (R02098, EC 2.7.4.9). Catalysed by dTMP kinase: AT726_04510.
  dUMP => Deoxyuridine. dUMP + H2O <=> Deoxyuridine + Orthophosphate (R02102, EC 3.1.3.5). Catalysed by 5'-nucleotidase: AT726_02085, AT726_02090; 5'/3'-nucleotidase: AT726_07825.
  Deoxyuridine => dUMP. ATP + Deoxyuridine <=> ADP + dUMP (R02099, EC 2.7.1.21). Catalysed by thymidine kinase: AT726_04865.
  Deoxyuridine <=> Uracil. Deoxyuridine + Orthophosphate <=> Uracil + 2-Deoxy-D-ribose 1-phosphate (R02484, EC 2.4.2.2). Catalysed by pyrimidine-nucleoside phosphorylase: deoA.
  dTMP => Thymidine. dTMP + H2O <=> Thymidine + Orthophosphate (R01569, EC 3.1.3.5). Catalysed by 5'-nucleotidase: AT726_02085, AT726_02090; 5'/3'-nucleotidase: AT726_07825.
  Thymidine => dTMP. ATP + Thymidine <=> ADP + dTMP (R01567, EC 2.7.1.21). Catalysed by thymidine kinase: AT726_04865.
  Thymidine <=> Thymine + 2-Deoxy-D-ribose 1-phosphate. Thymidine + Orthophosphate <=> Thymine + 2-Deoxy-D-ribose 1-phosphate (R01570, EC 2.4.2.2). Catalysed by pyrimidine-nucleoside phosphorylase: deoA.
  dTTP => dTMP. dTTP + H2O <=> dTMP + Diphosphate (R11323, EC 3.6.1.-). Catalysed by nucleoside triphosphate pyrophosphatase: AT726_06195.
  UTP => UMP. UTP + H2O <=> UMP + Diphosphate (R00662, EC 3.6.1.-). Catalysed by nucleoside triphosphate pyrophosphatase: AT726_06195.
  CTP => CMP. CTP + H2O <=> CMP + Diphosphate (R00515, EC 3.6.1.-). Catalysed by nucleoside triphosphate pyrophosphatase: AT726_06195.
  Cytosine <=> Cytidine. Cytidine + Orthophosphate <=> Cytosine + alpha-D-Ribose 1-phosphate (R02296, EC 2.4.2.2). Catalysed by pyrimidine-nucleoside phosphorylase: deoA.
  Cytidine => CMP. ATP + Cytidine <=> ADP + CMP (R00513, EC 2.7.1.48). Catalysed by uridine kinase: AT726_00195.
  CMP => Cytidine. CMP + H2O <=> Cytidine + Orthophosphate (R00511, EC 3.1.3.5). Catalysed by 5'-nucleotidase: AT726_02085, AT726_02090; 5'/3'-nucleotidase: AT726_07825.
  Cytidine => CMP. UTP + Cytidine <=> UDP + CMP (R00516). Catalysed by uridine kinase: AT726_00195.
  CMP <=> CDP. ATP + CMP <=> ADP + CDP (R00512, EC 2.7.4.25). Catalysed by CMP/dCMP kinase: AT726_01665.
  CDP => dCDP. dCDP + Thioredoxin disulfide + H2O <=> Thioredoxin + CDP (R02024, EC 1.17.4.1). Catalysed by ribonucleoside-diphosphate reductase alpha chain: AT726_00915; ribonucleoside-diphosphate reductase beta chain: AT726_00910.
  dCMP => dUMP. dCMP + H2O <=> dUMP + Ammonia (R01663, EC 3.5.4.12). Catalysed by dCMP deaminase: AT726_00545.
  dCMP => Deoxycytidine. dCMP + H2O <=> Deoxycytidine + Orthophosphate (R01664, EC 3.1.3.5). Catalysed by 5'-nucleotidase: AT726_02085, AT726_02090; 5'/3'-nucleotidase: AT726_07825.
  dCMP <=> dCDP. ATP + dCMP <=> ADP + dCDP (R01665, EC 2.7.4.25). Catalysed by CMP/dCMP kinase: AT726_01665.
  Deoxycytidine => Deoxyuridine. Deoxycytidine + H2O <=> Deoxyuridine + Ammonia (R02485, EC 3.5.4.5). Catalysed by cytidine deaminase: AT726_09755, AT726_10755.
  Cytidine => CMP. GTP + Cytidine <=> GDP + CMP (R00517, EC 2.7.1.48). Catalysed by uridine kinase: AT726_00195.
  Cytidine => CMP. dATP + Cytidine <=> dADP + CMP (R01548). Catalysed by uridine kinase: AT726_00195.
  Cytidine => Uridine. Cytidine + H2O <=> Uridine + Ammonia (R01878, EC 3.5.4.5). Catalysed by cytidine deaminase: AT726_09755, AT726_10755.
  Cytidine => CMP. dGTP + Cytidine <=> dGDP + CMP (R02091). Catalysed by uridine kinase: AT726_00195.
  Cytidine => CMP. dCTP + Cytidine <=> dCDP + CMP (R02371). Catalysed by uridine kinase: AT726_00195.
  Cytidine => CMP. dUTP + Cytidine <=> dUDP + CMP (R02372). Catalysed by uridine kinase: AT726_00195.
  2',3'-Cyclic UMP => 3'-UMP. 2',3'-Cyclic UMP + H2O <=> 3'-UMP (R03538, EC 3.1.4.16). Catalysed by 2',3'-cyclic-nucleotide 2'-phosphodiesterase / 3'-nucleotidase: AT726_11790; 2',3'-cyclic-nucleotide 2'-phosphodiesterase: AT726_09635.
  3'-UMP => Uridine. 3'-UMP + H2O <=> Uridine + Orthophosphate (R01877, EC 3.1.3.6). Catalysed by 2',3'-cyclic-nucleotide 2'-phosphodiesterase / 3'-nucleotidase: AT726_11790; 5'/3'-nucleotidase: AT726_07825.
  2',3'-Cyclic CMP => 3'-CMP. 2',3'-Cyclic CMP + H2O <=> 3'-CMP (R03929, EC 3.1.4.16). Catalysed by 2',3'-cyclic-nucleotide 2'-phosphodiesterase / 3'-nucleotidase: AT726_11790; 2',3'-cyclic-nucleotide 2'-phosphodiesterase: AT726_09635.
  3'-CMP => Cytidine. 3'-CMP + H2O <=> Cytidine + Orthophosphate (R02370, EC 3.1.3.6). Catalysed by 2',3'-cyclic-nucleotide 2'-phosphodiesterase / 3'-nucleotidase: AT726_11790; 5'/3'-nucleotidase: AT726_07825.
